Sulfur relay system - Candidatus Nanosynbacter sp. TM7-008
KEGG pathway nant04122
Organism: Candidatus Nanosynbacter sp. TM7-008 (Prokaryotes > Bacteria > Bacteria incertae sedis > Nanosynbacter)
Projected from a reference pathway through KEGG orthologs, so not all of it need apply to this organism.
Only part of this genome's gene assignments is listed here.
Class: Genetic Information Processing > Folding, sorting and degradation

## Genes
mnmA (LRM48_002990): tRNA-uridine 2-sulfurtransferase [K00566; EC 2.8.1.13]
LRM48_003000: cysteine desulfurase family protein [K04487; EC 2.8.1.7]
